One subsystem of AGORA2 Lachnospiraceae nov ERR2221111, a genome-scale metabolic model of Lachnospiraceae nov ERR2221111, version 2.01: 29 reactions and 24 genes.
Reactions are grouped by the subsystem they have in other AGORA2 strains.

1. CDP-glycerol polyglycerophosphate glycerophosphotransferase
   N-Acetyl-beta-D-mannosaminyl-1,4-N-acetyl-D- glucosaminyldiphosphoundecaprenol + 45 CDPglycerol <-> 45 CMP + 45 H+ + Prenol-45n teichoic acid  (cytoplasm)

2. D-alanine-polyphosphoribitol ligase
   45 D-alanine + 45 ATP + Prenol-45n teichoic acid -> 45 AMP + 45 H2O + 45 Diphosphate + Prenol-45n teichoic acid-alanine substituted  (cytoplasm)

3. Teichoic acid D-alanine substituted export
   Peptidoglycan polymer (n-1 subunits) + Prenol-45n teichoic acid-alanine substituted <-> glycerol teichoic acid (n=45), linked, D-ala substituted + Undecaprenyl phosphate  (cytoplasm)
   Genes: (ERR2221111.contigs.RAST.CDS.3568 or ERR2221111.contigs.RAST.CDS.2467) and ERR2221111.contigs.RAST.CDS.3545

4. UDP-N-acetylglucosamine:undecaprenylphosphate N-acetylglucosamine -1-phosphate transferase, EC 2.7.8.33
   UDP-N-acetyl-alpha-D-glucosamine(2-) + Undecaprenyl phosphate -> UMP + Undecaprenyl diphospho N-acetyl-glucosamine  (cytoplasm)

5. Minor teichoic acid synthesis (n=30)
   H2O + 30 UDP-N-acetyl-D-galactosamine(2-) + 30 UDPglucose <-> minor teichoic acid (acetylgalactosamine glucose phosphate, n=30) + 30 UDP + 30 UMP  (cytoplasm)

6. phospho-N-acetylmuramoyl-pentapeptide-transferase (gamma-glutamate), EC 2.7.8.13
   UDP-N-acetylmuramoyl-L-alanyl-gamma-D-glutamyl-L-lysyl-D-alanyl-D-alanine + Undecaprenyl phosphate -> Undecaprenyl-diphospho-N-acetylmuramoyl-L-alanyl-gamma-D-glutamyl-L-lysyl-D-alanyl-D-alanine + UMP  (cytoplasm)
   Genes: ERR2221111.contigs.RAST.CDS.1083

7. UDP-N-acetylglucosamine-N-acetylmuramyl-(pentapeptide)pyrophosphoryl-undecaprenol N-acetylglucosamine transferase, EC 2.4.1.227
   Undecaprenyl-diphospho-N-acetylmuramoyl-L-alanyl-gamma-D-glutamyl-L-lysyl-D-alanyl-D-alanine + UDP-N-acetyl-alpha-D-glucosamine(2-) -> H+ + Undecaprenyl-diphospho-N-acetylmuramoyl-(N-acetylglucosamine)-L-alanyl-gamma-D-glutamyl-L-lysyl-D-alanyl-D-alanine + UDP  (cytoplasm)
   Genes: ERR2221111.contigs.RAST.CDS.850

8. glutamine synthetase (uaaGgla), EC 6.3.1.2
   ATP + Ammonium + Undecaprenyl-diphospho-N-acetylmuramoyl-(N-acetylglucosamine)-L-alanyl-gamma-D-glutamyl-L-lysyl-D-alanyl-D-alanine -> ADP + H+ + phosphate + Undecaprenyl-diphospho-N-acetylmuramoyl-(N-acetylglucosamine)-L-alanyl-D-isoglutaminyl-L-lysyl-D-alanyl-D-alanine  (cytoplasm)
   Genes: ERR2221111.contigs.RAST.CDS.5625

9. phospho-N-acetylmuramoyl-pentapeptide-transferase (meso-2,6-diaminopimelate), EC 2.7.8.13
   Undecaprenyl phosphate + UDP-N-acetylmuramoyl-L-alanyl-D-glutamyl-meso-2,6-diaminopimeloyl-D-alanyl-D-alanine -> Undecaprenyl-diphospho-N-acetylmuramoyl-L-alanyl-D-glutamyl-meso-2,6-diaminopimeloyl-D-alanyl-D-alanine + UMP  (cytoplasm)
   Genes: ERR2221111.contigs.RAST.CDS.1083

10. UDP-N-acetylglucosamine-N-acetylmuramyl-(pentapeptide)pyrophosphoryl-undecaprenol N-acetylglucosamine transferase, EC 2.4.1.227
   UDP-N-acetyl-alpha-D-glucosamine(2-) + Undecaprenyl-diphospho-N-acetylmuramoyl-L-alanyl-D-glutamyl-meso-2,6-diaminopimeloyl-D-alanyl-D-alanine -> H+ + Undecaprenyl-diphospho-N-acetylmuramoyl-(N-acetylglucosamine)-L-ala-D-glu-meso-2,6-diaminopimeloyl-D-ala-D-ala + UDP  (cytoplasm)
   Genes: ERR2221111.contigs.RAST.CDS.850

11. glutamine synthetase (uaagmda), EC 6.3.1.2
   ATP + Ammonium + Undecaprenyl-diphospho-N-acetylmuramoyl-(N-acetylglucosamine)-L-ala-D-glu-meso-2,6-diaminopimeloyl-D-ala-D-ala -> ADP + H+ + phosphate + Undecaprenyl-diphospho-N-acetylmuramoyl-(N-acetylglucosamine)-L-alanyl-D-glutaminyl-meso-2,6-diaminopimeloyl-D-alanyl-D-alanine  (cytoplasm)
   Genes: ERR2221111.contigs.RAST.CDS.5625

12. Peptidoglycan subunit synthesis
   Peptidoglycan polymer (n-1 subunits) + H+ + Undecaprenyl-diphospho-N-acetylmuramoyl-(N-acetylglucosamine)-L-ala-D-glu-meso-2,6-diaminopimeloyl-D-ala-D-ala -> Peptidoglycan polymer (n subunits) + CO2 + Undecaprenyl diphosphate  (cytoplasm)
   Genes: ERR2221111.contigs.RAST.CDS.4019 or ERR2221111.contigs.RAST.CDS.1565 or ERR2221111.contigs.RAST.CDS.5374

13. undecaprenyl-diphosphatase, EC 3.6.1.27
   H2O + Undecaprenyl diphosphate -> H+ + phosphate + Undecaprenyl phosphate  (cytoplasm)
   Genes: ERR2221111.contigs.RAST.CDS.2639

14. Teichoic acid glucose substituted export
   Peptidoglycan polymer (n-1 subunits) + Prenol-45n teichoic acid-glucose substituted <-> glycerol teichoic acid (n=45), linked, glucose substituted + Undecaprenyl phosphate  (cytoplasm)
   Genes: (ERR2221111.contigs.RAST.CDS.3568 or ERR2221111.contigs.RAST.CDS.2467) and ERR2221111.contigs.RAST.CDS.3545

15. Teichoic acid unsubstituted export
   Peptidoglycan polymer (n-1 subunits) + Prenol-45n teichoic acid <-> glycerol teichoic acid (n=45), linked, unsubstituted + Undecaprenyl phosphate  (cytoplasm)
   Genes: (ERR2221111.contigs.RAST.CDS.2467 or ERR2221111.contigs.RAST.CDS.3568) and ERR2221111.contigs.RAST.CDS.3545

16. Polyglycerol-phosphate alpha-glucosyltransferase
   Prenol-45n teichoic acid + 45 UDPglucose <-> 45 H+ + Prenol-45n teichoic acid-glucose substituted + 45 UDP  (cytoplasm)

17. glucosamine-1-phosphate N-acetyltransferase, EC 2.3.1.157
   Acetyl-CoA + D-Glucosamine 1-phosphate -> N-Acetyl-D-glucosamine 1-phosphate + CoA + H+  (cytoplasm)
   Genes: ERR2221111.contigs.RAST.CDS.1796 and unknown gene

18. glutamine synthetase (uaaAgld), EC 6.3.1.2
   ATP + Ammonium + Undecaprenyl-diphospho-N-acetylmuramoyl-(N-acetylglucosamine)-L-alanyl-D-glutamyl-L-lysyl-D-alanyl-D-alanine -> ADP + H+ + phosphate + Undecaprenyl-diphospho-N-acetylmuramoyl-(N-acetylglucosamine)-L-alanyl-D-glutaminyl-L-lysyl-D-alanyl-D-alanine  (cytoplasm)
   Genes: ERR2221111.contigs.RAST.CDS.5625

19. Hexadecanoyl(palmitoyl)-glycerol-3-phosphate O-acyltransferase
   Glycerol 3-phosphate + fa6coa,Iso-C16:0 CoA Isohexadecanoyl-CoA <-> 1-hexadecanoyl-sn-glycerol 3-phosphate + CoA  (cytoplasm)
   Genes: ERR2221111.contigs.RAST.CDS.4668 and ERR2221111.contigs.RAST.CDS.5290

20. phosphoglucosamine mutase, EC 5.4.2.10
   D-Glucosamine 1-phosphate <-> D-Glucosamine 6-phosphate  (cytoplasm)
   Genes: ERR2221111.contigs.RAST.CDS.4942 or ERR2221111.contigs.RAST.CDS.98 or ERR2221111.contigs.RAST.CDS.3517

21. Stearoyl-glycerol-3-phosphate O-acyltransferase
   Glycerol 3-phosphate + Stearoyl-CoA (n-C18:0CoA) -> 1-octadecanoyl-sn-glycerol 3-phosphate + CoA  (cytoplasm)
   Genes: ERR2221111.contigs.RAST.CDS.4668 and ERR2221111.contigs.RAST.CDS.5290

22. Tetradecanoyl-CoA(myristoyl)-glycerol-3-phosphate O-acyltransferase
   Glycerol 3-phosphate + Tetradecanoyl-CoA (n-C14:0CoA) <-> 1-tetradecanoyl-sn-glycerol 3-phosphate + CoA  (cytoplasm)
   Genes: ERR2221111.contigs.RAST.CDS.4668 and ERR2221111.contigs.RAST.CDS.5290

23. DTDP-4-Dehydrorhamnose 3, 5-Epimerase, EC 5.1.3.13
   dTDP-4-dehydro-6-deoxy-alpha-D-glucose(2-) -> dTDP-4-dehydro-6-deoxy-L-mannose(2-)  (cytoplasm)
   Genes: ERR2221111.contigs.RAST.CDS.3544

24. UDP-N-acetylenolpyruvoylglucosamine reductase, EC 1.1.1.158
   H+ + NADPH + UDP-N-acetyl-3-O-(1-carboxyvinyl)-D-glucosamine -> NADP+ + UDP-N-acetylmuramate  (cytoplasm)
   Genes: ERR2221111.contigs.RAST.CDS.769

25. UDP-N-acetylmuramoyl-L-alanine synthetase, EC 6.3.2.8
   L-alanine + ATP + UDP-N-acetylmuramate -> ADP + H+ + phosphate + UDP-N-acetylmuramoyl-L-alanine  (cytoplasm)
   Genes: ERR2221111.contigs.RAST.CDS.4316

26. UDP-N-acetylmuramoyl-L-alanyl-D-glutamate synthetase, EC 6.3.2.9
   ATP + D-Glutamate + UDP-N-acetylmuramoyl-L-alanine -> ADP + H+ + phosphate + UDP-N-acetylmuramoyl-L-alanyl-D-glutamate  (cytoplasm)
   Genes: ERR2221111.contigs.RAST.CDS.2788 or ERR2221111.contigs.RAST.CDS.1082

27. UDP-N-acetylmuramoyl-L-alanyl-D-glutamyl-meso-2,6-diaminopimelate synthetase, EC 6.3.2.13
   meso-2,6-Diaminoheptanedioate + ATP + UDP-N-acetylmuramoyl-L-alanyl-D-glutamate -> ADP + H+ + phosphate + UDP-N-acetylmuramoyl-L-alanyl-D-gamma-glutamyl-meso-2,6-diaminopimelate  (cytoplasm)
   Genes: ERR2221111.contigs.RAST.CDS.5928

28. UDP-N-acetylmuramoyl-L-alanyl-D-glutamyl-meso-2,6-diaminopimeloyl-D-alanyl-D-alanine synthetase, EC 6.3.2.15
   D-Alanyl-D-alanine + ATP + UDP-N-acetylmuramoyl-L-alanyl-D-gamma-glutamyl-meso-2,6-diaminopimelate -> ADP + H+ + phosphate + UDP-N-acetylmuramoyl-L-alanyl-D-glutamyl-meso-2,6-diaminopimeloyl-D-alanyl-D-alanine  (cytoplasm)

29. Undecaprenyl diphosphate synthase, EC 2.5.1.31
   Farnesyl diphosphate + 8 Isopentenyl diphosphate -> 8 Diphosphate + Undecaprenyl diphosphate  (cytoplasm)
   Genes: ERR2221111.contigs.RAST.CDS.4821 or ERR2221111.contigs.RAST.CDS.2505

Genes: ERR2221111.contigs.RAST.CDS.1796, ERR2221111.contigs.RAST.CDS.5625, ERR2221111.contigs.RAST.CDS.4668, ERR2221111.contigs.RAST.CDS.5290, ERR2221111.contigs.RAST.CDS.1083, ERR2221111.contigs.RAST.CDS.4019, ERR2221111.contigs.RAST.CDS.1565, ERR2221111.contigs.RAST.CDS.5374, ERR2221111.contigs.RAST.CDS.4942, ERR2221111.contigs.RAST.CDS.98, ERR2221111.contigs.RAST.CDS.3517, ERR2221111.contigs.RAST.CDS.3544, ERR2221111.contigs.RAST.CDS.3568, ERR2221111.contigs.RAST.CDS.2467, ERR2221111.contigs.RAST.CDS.3545, ERR2221111.contigs.RAST.CDS.5928, ERR2221111.contigs.RAST.CDS.850, ERR2221111.contigs.RAST.CDS.2788, ERR2221111.contigs.RAST.CDS.1082, ERR2221111.contigs.RAST.CDS.4316, ERR2221111.contigs.RAST.CDS.769, ERR2221111.contigs.RAST.CDS.2639, ERR2221111.contigs.RAST.CDS.4821, ERR2221111.contigs.RAST.CDS.2505

Subsystem: Cell wall biosynthesis